Pathway: Lysine degradation - Crassostrea virginica (eastern oyster)
KEGG pathway cvn00310
Organism: Crassostrea virginica (eastern oyster) (Eukaryotes > Animals > other Protostomes > Mollusks)
Genes are placed on KEGG's reference pathway by orthology. The organism may not use every step.
Class: Metabolism > Amino acid metabolism

## Lysine degradation, lysine => saccharopine => acetoacetyl-CoA (module M00032, complete in this genome)
Step 1: L-Lysine => N6-(L-1,3-Dicarboxypropyl)-L-lysine. N6-(L-1,3-Dicarboxypropyl)-L-lysine + NADP+ + H2O <=> L-Lysine + 2-Oxoglutarate + NADPH + H+ (R00716, EC 1.5.1.8). Catalysed by alpha-aminoadipic semialdehyde synthase: 111106992.
Step 2: N6-(L-1,3-Dicarboxypropyl)-L-lysine <=> L-2-Aminoadipate 6-semialdehyde. N6-(L-1,3-Dicarboxypropyl)-L-lysine + NAD+ + H2O <=> L-Glutamate + L-2-Aminoadipate 6-semialdehyde + NADH + H+ (R02313, EC 1.5.1.9). Catalysed by alpha-aminoadipic semialdehyde synthase: 111106992.
Step 3: L-2-Aminoadipate 6-semialdehyde => L-2-Aminoadipate. L-2-Aminoadipate 6-semialdehyde + NAD+ + H2O <=> L-2-Aminoadipate + NADH + H+ (R03102, EC 1.2.1.31). Catalysed by aldehyde dehydrogenase family 7 member A1: 111130726, 111131063. Alternatively: L-2-Aminoadipate 6-semialdehyde + NADP+ + H2O <=> L-2-Aminoadipate + NADPH + H+ (R03103, EC 1.2.1.31). Catalysed by aldehyde dehydrogenase family 7 member A1: 111130726, 111131063.
Step 4: L-2-Aminoadipate <=> 2-Oxoadipate. L-2-Aminoadipate + 2-Oxoglutarate <=> 2-Oxoadipate + L-Glutamate (R01939, EC 2.6.1.39). Catalysed by kynurenine/2-aminoadipate aminotransferase: 111121530, 111121858, 111128099, 111128100.
Step 5: 2-Oxoadipate + Enzyme N6-(lipoyl)lysine => [Dihydrolipoyllysine-residue succinyltransferase] S-glutaryldihydrolipoyllysine. 2-Oxoadipate + Enzyme N6-(lipoyl)lysine <=> [Dihydrolipoyllysine-residue succinyltransferase] S-glutaryldihydrolipoyllysine + CO2 (R01940, EC 1.2.4.-). Catalysed by 2-oxoadipate dehydrogenase E1 component: 111130627. Alternatively: 2-Oxoadipate + Thiamin diphosphate <=> 4-Carboxy-1-hydroxybutyryl-ThPP + CO2 (R13166, EC 1.2.4.-). Catalysed by 2-oxoadipate dehydrogenase E1 component: 111130627. Then: 4-Carboxy-1-hydroxybutyryl-ThPP + Enzyme N6-(lipoyl)lysine <=> [Dihydrolipoyllysine-residue succinyltransferase] S-glutaryldihydrolipoyllysine + Thiamin diphosphate (R13167, EC 1.2.4.-). Catalysed by 2-oxoadipate dehydrogenase E1 component: 111130627.
Step 6: [Dihydrolipoyllysine-residue succinyltransferase] S-glutaryldihydrolipoyllysine => Glutaryl-CoA. Glutaryl-CoA + Enzyme N6-(dihydrolipoyl)lysine <=> CoA + [Dihydrolipoyllysine-residue succinyltransferase] S-glutaryldihydrolipoyllysine (R02571, EC 2.3.1.61). Catalysed by 2-oxoglutarate dehydrogenase E2 component (dihydrolipoamide succinyltransferase): 111131212.
Alternative to steps 5-6: 2-Oxoadipate => Glutaryl-CoA. 2-Oxoadipate + CoA + NAD+ <=> Glutaryl-CoA + CO2 + NADH + H+ (R01933, EC 1.2.1.-). Catalysed by dihydrolipoyl dehydrogenase: 111108359, 111109254; 2-oxoglutarate dehydrogenase E2 component (dihydrolipoamide succinyltransferase): 111131212; 2-oxoadipate dehydrogenase E1 component: 111130627.
Step 7: New starting compound: Enzyme N6-(dihydrolipoyl)lysine => Enzyme N6-(lipoyl)lysine. Enzyme N6-(dihydrolipoyl)lysine + NAD+ <=> Enzyme N6-(lipoyl)lysine + NADH + H+ (R07618, EC 1.8.1.4). Catalysed by dihydrolipoyl dehydrogenase: 111108359, 111109254.
Step 8: From the product of step 6: Glutaryl-CoA => Crotonoyl-CoA. Glutaryl-CoA + Electron-transferring flavoprotein <=> Crotonoyl-CoA + Reduced electron-transferring flavoprotein + CO2 (R02488, EC 1.3.8.6). Catalysed by glutaryl-CoA dehydrogenase: 111121380.
Step 9: Crotonoyl-CoA => (S)-3-Hydroxybutanoyl-CoA. (S)-3-Hydroxybutanoyl-CoA <=> Crotonoyl-CoA + H2O (R03026, EC 4.2.1.17). Catalysed by enoyl-CoA hydratase: 111120704; enoyl-CoA hydratase / 3-hydroxyacyl-CoA dehydrogenase / 3,2-trans-enoyl-CoA isomerase: 111115883.
Step 10: (S)-3-Hydroxybutanoyl-CoA <=> Acetoacetyl-CoA. (S)-3-Hydroxybutanoyl-CoA + NAD+ <=> Acetoacetyl-CoA + NADH + H+ (R01975, EC 1.1.1.35). Catalysed by 3-hydroxyacyl-CoA dehydrogenase: 111118201, 111120712; enoyl-CoA hydratase / 3-hydroxyacyl-CoA dehydrogenase / 3,2-trans-enoyl-CoA isomerase: 111115883.

## Further reactions
Acetoacetyl-CoA => Acetyl-CoA. 2 Acetyl-CoA <=> CoA + Acetoacetyl-CoA (R00238, EC 2.3.1.9). Catalysed by acetyl-CoA C-acetyltransferase: 111104248, 111104702, 111105615.
L-Pipecolate => (S)-2,3,4,5-Tetrahydropyridine-2-carboxylate. L-Pipecolate + Oxygen <=> (S)-2,3,4,5-Tetrahydropyridine-2-carboxylate + Hydrogen peroxide (R02204, EC 1.5.3.7). Catalysed by sarcosine oxidase / L-pipecolate oxidase: 111107606, 111128625, 111130119.
Protein lysine => Procollagen 5-hydroxy-L-lysine. Protein lysine + 2-Oxoglutarate + Oxygen <=> Procollagen 5-hydroxy-L-lysine + Succinate + CO2 (R03376, EC 1.14.11.4). Catalysed by lysyl hydroxylase/galactosyltransferase/glucosyltransferase: 111137017.
Procollagen 5-hydroxy-L-lysine => 5-(D-Galactosyloxy)-L-lysine-procollagen. UDP-alpha-D-galactose + Procollagen 5-hydroxy-L-lysine <=> UDP + 5-(D-Galactosyloxy)-L-lysine-procollagen (R03380, EC 2.4.1.50). Catalysed by collagen beta-1,O-galactosyltransferase: 111125659; lysyl hydroxylase/galactosyltransferase/glucosyltransferase: 111137017.
L-Hydroxylysine => 5-Phosphooxy-L-lysine. GTP + L-Hydroxylysine <=> GDP + 5-Phosphooxy-L-lysine (R03378, EC 2.7.1.81). Catalysed by hydroxylysine kinase: 111105240, 111134976, 111137605.
Protein lysine => Protein N6-methyl-L-lysine. Protein lysine + S-Adenosyl-L-methionine <=> Protein N6-methyl-L-lysine + S-Adenosyl-L-homocysteine (R03875, EC 2.1.1.354, 2.1.1.355, 2.1.1.356, 2.1.1.357, 2.1.1.361, 2.1.1.367, 2.1.1.60). Catalysed by [histone H3]-lysine9 N-methyltransferase (ecotropic virus integration site 1 protein): 111135140; [histone H3]-lysine9 N-trimethyltransferase SUV39H: 111107127, 111110608; [histone H3]-lysine9 N-trimethyltransferase EHMT: 111124749; [histone H3]-lysine4 N-trimethyltransferase SETD1: 111134658; [histone H3]-lysine36 N-dimethyltransferase NSD2: 111100279; [histone H3]-lysine4/36 N-trimethyltransferase SMYD: 111122866, 111124582; [histone H4]-lysine20 N-methyltransferase SETD8: 111134306; [histone H3]-lysine27 N-trimethyltransferase EZH2: 111123912; [histone H3]-lysine36 N-dimethyltransferase SETMAR: 111106265, 111107192; calmodulin-lysine N-methyltransferase: 111130847; [histone H3]-lysine4 N-trimethyltransferase PRDM7/9: 111114113, 111123265.
Protein N6-methyl-L-lysine => Protein N6,N6-dimethyl-L-lysine. S-Adenosyl-L-methionine + Protein N6-methyl-L-lysine <=> S-Adenosyl-L-homocysteine + Protein N6,N6-dimethyl-L-lysine (R04866, EC 2.1.1.354, 2.1.1.355, 2.1.1.356, 2.1.1.357, 2.1.1.60). Catalysed by [histone H3]-lysine9 N-trimethyltransferase SUV39H: 111107127, 111110608; [histone H3]-lysine9 N-trimethyltransferase EHMT: 111124749; [histone H3]-lysine4 N-trimethyltransferase SETD1: 111134658; [histone H3]-lysine36 N-dimethyltransferase NSD2: 111100279; [histone H3]-lysine4/36 N-trimethyltransferase SMYD: 111122866, 111124582; [histone H3]-lysine27 N-trimethyltransferase EZH2: 111123912; [histone H3]-lysine36 N-dimethyltransferase SETMAR: 111106265, 111107192; calmodulin-lysine N-methyltransferase: 111130847; [histone H3]-lysine4 N-trimethyltransferase PRDM7/9: 111114113, 111123265.
Protein N6,N6-dimethyl-L-lysine => Protein N6,N6,N6-trimethyl-L-lysine. S-Adenosyl-L-methionine + Protein N6,N6-dimethyl-L-lysine <=> S-Adenosyl-L-homocysteine + Protein N6,N6,N6-trimethyl-L-lysine (R04867, EC 2.1.1.354, 2.1.1.355, 2.1.1.356, 2.1.1.366, 2.1.1.60). Catalysed by [histone H3]-lysine9 N-trimethyltransferase SUV39H: 111107127, 111110608; [histone H3]-lysine9 N-trimethyltransferase EHMT: 111124749; [histone H3]-N6,N6-dimethyl-lysine9 N-methyltransferase: 111131506; [histone H3]-lysine4 N-trimethyltransferase SETD1: 111134658; [histone H3]-lysine36 N-dimethyltransferase NSD2: 111100279; [histone H3]-lysine4/36 N-trimethyltransferase SMYD: 111122866, 111124582; [histone H3]-lysine27 N-trimethyltransferase EZH2: 111123912; calmodulin-lysine N-methyltransferase: 111130847; [histone H3]-lysine4 N-trimethyltransferase PRDM7/9: 111114113, 111123265.
N6,N6,N6-Trimethyl-L-lysine => (3S)-3-Hydroxy-N6,N6,N6-trimethyl-L-lysine. N6,N6,N6-Trimethyl-L-lysine + 2-Oxoglutarate + Oxygen <=> (3S)-3-Hydroxy-N6,N6,N6-trimethyl-L-lysine + Succinate + CO2 (R03451, EC 1.14.11.8). Catalysed by trimethyllysine dioxygenase: 111132862.
4-Trimethylammoniobutanal => 4-Trimethylammoniobutanoate. 4-Trimethylammoniobutanal + NAD+ + H2O <=> 4-Trimethylammoniobutanoate + NADH + H+ (R03283, EC 1.2.1.3, 1.2.1.47). Catalysed by aldehyde dehydrogenase (NAD+): 111103451, 111103498, 111130419; aldehyde dehydrogenase family 9 member A1: 111112920, 111115614; aldehyde dehydrogenase family 7 member A1: 111130726, 111131063.
4-Trimethylammoniobutanoate => Carnitine. 4-Trimethylammoniobutanoate + 2-Oxoglutarate + Oxygen <=> Carnitine + Succinate + CO2 (R02397, EC 1.14.11.1). Catalysed by gamma-butyrobetaine dioxygenase: 111130742.

## Modules complete in this genome
Lysine degradation, lysine => saccharopine => acetoacetyl-CoA (M00032)
